Biotin biosynthesis in Soehngenia longivitae

Class: Cofactor biosynthesis. Proteins placed by automatic annotation (unreviewed entries).

Member: 8-amino-7-oxononanoate synthase (EC 2.3.1.47). Genes: E4100_04690 (A0A4Z0D656)
  6-carboxyhexanoyl-[ACP] + L-alanine + H(+) = (8S)-8-amino-7-oxononanoate + holo-[ACP] + CO2 [RHEA:42288]
